A0A8I6ALV8
Organism: Rattus norvegicus (translated from human by orthology)
Identifier: A0A8I6ALV8

Regulation collected from pathway and interaction resources:
- Map3k7 (Mitogen-activated protein kinase kinase kinase 7) acts on A0A8I6ALV8 [ACSN, PhosphoSite; PMID 11274345, 11796223, 14741051, 15036616, 17593948, 18235236, 18855897, 19136967, 19608982, 2550447]
- Mapt inhibits A0A8I6ALV8 [BioGRID, CA1, HINT, IntAct, KEGG; PMID 16687396, 22565157, 1421571, 24905733, 30274285]
- A6J6S3 activates A0A8I6ALV8 [CA1, HPRD, Li2012, PhosphoPoint, Wang, phosphoELM; PMID 8617742, 10862713, 8566014]
- F1LSX0 inhibits A0A8I6ALV8 [HINT, InnateDB, KEGG; PMID 16495481, 17283187]
- Fyn activates A0A8I6ALV8 [Adhesome, CA1, HPRD, Wang; PMID 11826099, 7678277]
- Gzmb (Granzyme B) inhibits A0A8I6ALV8 [HINT, InnateDB, KEGG; PMID 16495481, 17283187]
- Gzmbl1 inhibits A0A8I6ALV8 [HINT, InnateDB, KEGG; PMID 16495481, 17283187]
- A0A0G2K8Y1 acts on A0A8I6ALV8 [PhosphoPoint, SPIKE; PMID 14743216]
- A6HQ46 inhibits A0A8I6ALV8 [SIGNOR; PMID 22020298]
- Atat1 (Alpha-tubulin N-acetyltransferase 1) activates A0A8I6ALV8 [SIGNOR; PMID 29703898]
- Lyn (Tyrosine-protein kinase Lyn) activates A0A8I6ALV8 [CA1; PMID 7678277]
- Map3k1 acts on A0A8I6ALV8 [PhosphoPoint, SPIKE; PMID 14743216]
- Numa1 activates A0A8I6ALV8 [SIGNOR; PMID 11956313]
- Ppp3r1 inhibits A0A8I6ALV8 [CA1; PMID 2987415]
- Prkca acts on A0A8I6ALV8 [PhosphoSite; PMID 30176291]
- Setd2 activates A0A8I6ALV8 [SIGNOR; PMID 27518565]
- Zap70 activates A0A8I6ALV8 [CA1; PMID 8617742]
- Signalling regulators without a cited paper, each activates A0A8I6ALV8: A6IUK8, Esr1 [Wang]
- A0A8I6A803 induces transcription of A0A8I6ALV8 [DoRothEA-A, ORegAnno, TRRUST, DoRothEA confidence A; PMID 23029400]
- Foxj1 induces transcription of A0A8I6ALV8 [SIGNOR; PMID 23822649]
- Ppara (Peroxisome proliferator-activated receptor alpha) inhibits (majority of sources) or activates A0A8I6ALV8 [ORegAnno, TRRUST, DoRothEA confidence A; PMID 23029400]
- Binding partners, no direction known: A0A8I6A0L1 [HINT, SPIKE; PMID 18222923, 19893491]; Clip1 [DIP, HINT, IntAct, LMPID; PMID 17563362, 16455083, 16954346]; Cyld [HINT, SPIKE; PMID 18222923, 19893491]; Dynll1 [CA1, Wang; PMID 10679011]; Egfr [HINT, HPRD, InnateDB, IntAct, Lit-BM-17; PMID 15657067, 16799092, 24658140, 25402006, 31980649, 24189400]; Gja1 [KEGG, Wang]; Grb2 [CA1, Wang; PMID 8910394]; Hdac6 [BioGRID, HINT, HPRD, SPIKE; PMID 12486003, 23798680, 26382850, 12024216, 12606581, 19344692, 19893491]; Hsp90aa1 [HINT, Wang; PMID 21360678, 27291054]; Jun [HINT, Lit-BM-17; PMID 20195357, 25609649]; Lta [HINT, SPIKE; PMID 15129282, 33961781]; Map7d3 [BioGRID, HINT; PMID 24614595, 27291054]; Pafah1b1 [HPRD, Wang; PMID 9384577]; Pik3ca [CA1, Wang; PMID 8910394]; Stard13 [Adhesome, InnateDB; PMID 14697242]; Tubb3 [HINT, IntAct, KEGG; PMID 24021646, 27046833, 30245156, 34461087, 34661376, 34996871, 35271311, 35482892, 38609661]; Tubb4b [HINT, Wang; PMID 35271311, 36191189]; Tubb5 [BioGRID, HINT, HPRD, Wang; PMID 24688049, 30274285, 33961781, 15121898]; Tubg1 [HINT, HPRD; PMID 38609661, 11082048]; Ywhab [DOMINO, SPIKE; PMID 15324660]; Ywhag [DOMINO, SPIKE, Wang; PMID 15324660]; Ywhaz [DOMINO, HINT, SPIKE; PMID 15324660, 27291054]